Glycerophospholipid metabolism in Kluyvera genomosp. 3

Class: Membrane lipid metabolism. Proteins placed by automatic annotation (unreviewed entries).

Member: glycerol-3-phosphate dehydrogenase [NAD(P)(+)] (EC 1.1.1.94); glycerol-3-phosphate dehydrogenase (NAD(+)) (EC 1.1.1.8). Genes: gpsA (GY169_01240, A0A6G9RHT3)
  sn-glycerol 3-phosphate + NAD(+) = dihydroxyacetone phosphate + NADH + H(+) [RHEA:11092]
  sn-glycerol 3-phosphate + NADP(+) = dihydroxyacetone phosphate + NADPH + H(+) [RHEA:11096]
